Organism: Lotus japonicus
Source: MapMan bin assignment (PLAZA 5.0)

Factor (2):
LjContig00318g0021446 LjContig00319g0026028

Factor (2):
Lj3g0005966, Lj5g0025918

Factor (1):
Lj3g0001925

MapMan bin: Photosynthesis > photophosphorylation > cytochrome b6/f complex > assembly > CCS cytochrome f/c6 maturation system (system II)
Identifier: 1.1.2.9.2
Parent bin: Photosynthesis > photophosphorylation > cytochrome b6/f complex > assembly
Child terms with annotated genes: Photosynthesis > photophosphorylation > cytochrome b6/f complex > assembly > CCS cytochrome f/c6 maturation system (system II) > assembly factor (CcsA) (2); Photosynthesis > photophosphorylation > cytochrome b6/f complex > assembly > CCS cytochrome f/c6 maturation system (system II) > assembly factor (Ccs1/CcsB) (2); Photosynthesis > photophosphorylation > cytochrome b6/f complex > assembly > CCS cytochrome f/c6 maturation system (system II) > assembly factor (Ccs5/CcdA) (1)
